Organism: Tsukamurella sputi. Proteins placed by automatic annotation (unreviewed entries).

Member: ribonucleoside-diphosphate reductase (EC 1.17.4.1). Genes: nrdF (FK268_02835, A0A5C5RSZ1), nrdE (FK268_02920, A0A5C5RVP7)
  a 2'-deoxyribonucleoside 5'-diphosphate + [thioredoxin]-disulfide + H2O = a ribonucleoside 5'-diphosphate + [thioredoxin]-dithiol [RHEA:23252]

Pathway: DNA replication (genetic information processing) in Tsukamurella sputi.
